Organism: Crinalium epipsammum PCC 9333. Proteins placed by automatic annotation (unreviewed entries).

Other members. Genes: Cri9333_4465 (K9W670)

Pathway: Fe-Mo cofactor biosynthesis (cofactor biosynthesis) in Crinalium epipsammum PCC 9333.
